EMBL GEMs Rhodomicrobium vannielii ATCC 17100: Butanoate metabolism
Organism: Rhodomicrobium vannielii ATCC 17100
3 reactions and 3 genes.
The model file names no subsystems; reactions are grouped by the subsystem or pathway that their identifiers have in BiGG, VMH, KEGG or MetaCyc, so a group may be only a fragment of its pathway.

1. Acetoin dehydrogenase, EC 1.1.1.303
   NAD+ + R Acetoin -> H+ + NADH + Diacetyl  (cytosol)
   Genes: WP_013420217.1

2. Acetoin dehydrogenase
   NADP+ + R Acetoin -> H+ + NADPH + Diacetyl  (cytosol)
   Genes: WP_013420217.1

3. HCO3 equilibration reaction, EC 4.2.1.1
   CO2 + H2O <-> H+ + Bicarbonate  (cytosol)
   Genes: WP_013419073.1 or WP_013419299.1 (can also be spontaneous)

Genes: WP_013420217.1, WP_013419073.1, WP_013419299.1